D-ribose degradation in Commensalibacter papalotli (ex Servin-Garciduenas et al. 2014)

Class: Carbohydrate metabolism. Proteins placed by automatic annotation (unreviewed entries).

Sub-pathway: D-ribose 5-phosphate from beta-D-ribopyranose
Step 2 of 2: ribokinase (EC 2.7.1.15). Genes: rbsK (COMX_10063, W7DJF1)
  D-ribose + ATP = D-ribose 5-phosphate + ADP + H(+) [RHEA:13697]
